A KEGG organism pathway
Organism: Hafnia paralvei (Prokaryotes > Bacteria > Enterobacteria > Hafnia)
Genes are placed on KEGG's reference pathway by orthology. The organism may not use every step.
Only part of this genome's gene assignments is listed here.

Genes:
  groL (AL518_02540): chaperonin GroEL [K04077; EC 5.6.1.7]
  AL518_10250: molecular chaperone HtpG [K04079]
  AL518_16930: calcium transporter ChaC [K07232; EC 4.3.2.7]
  AL518_01720: tRNA-Met [K14230]
  AL518_01995: tRNA-Met [K14230]
  AL518_08835: tRNA-Met [K14230]
  AL518_08840: tRNA-Met [K14230]
  AL518_08845: tRNA-Met [K14230]
  AL518_19030: tRNA-Met [K14230]
  AL518_19050: tRNA-Met [K14230]

This pathway is Integrated stress response (ISR) signaling pathway - Hafnia paralvei.
KEGG pathway hpar04156
Class: Cellular Processes > Cell growth and death
